Protein processing in endoplasmic reticulum - Janthinobacterium lividum
KEGG pathway jlv04141
Organism: Janthinobacterium lividum (Prokaryotes > Bacteria > Betaproteobacteria > Janthinobacterium)
Derived from the reference map by orthology, which does not show that the pathway is active here.
Class: Genetic Information Processing > Folding, sorting and degradation

[Genes]
* htpG (G3257_10650): molecular chaperone HtpG [K04079]
* G3257_16330: Hsp20/alpha crystallin family protein [K13993]
